Organism: Drosophila ananassae. Proteins placed by automatic annotation (unreviewed entries).

Member: diphosphomevalonate decarboxylase (EC 4.1.1.33). Genes: Dana\GF15902 (GF15902, A0A0N8NZQ5)
  (R)-5-diphosphomevalonate + ATP = isopentenyl diphosphate + ADP + CO2 + phosphate [RHEA:23732]

Pathway: cholesterol biosynthesis (steroid biosynthesis) in Drosophila ananassae.
